AGORA2 Bacteroides thetaiotaomicron ERR1022413: Unassigned
Organism: Bacteroides thetaiotaomicron ERR1022413
4 reactions and 8 genes.

reaction | equation | compartment | EC | gene rule | PMID
Oxaloacetate Decarboxylase | H+ + Oxaloacetate -> CO2 + Pyruvate | cytosol | 1.1.1.38, 1.1.1.40, 4.1.1.-, 4.1.1.3 | ERR1022413.contigs.RAST.CDS.1508 or (ERR1022413.contigs.RAST.CDS.1298 or ERR1022413.contigs.RAST.CDS.1507) or (ERR1022413.contigs.RAST.CDS.1506 or ERR1022413.contigs.RAST.CDS.1499 or ERR1022413.contigs.RAST.CDS.2353) | -
ATP:(R)-Glycerate 3-Phosphotransferase Ec:2.7.1.31 | ATP + D-glycerate -> 3-Phospho-D-glycerate + ADP + H+ | cytosol | 2.7.1.31 | ERR1022413.contigs.RAST.CDS.2895 | -
Isocitrate:NADP+ Oxidoreductase (Decarboxylating) Ec:1.1.1.42 | Isocitrate + NADP+ <-> oxalatosuccinate(3-) + H+ + NADPH | cytosol | 1.1.1.42 | ERR1022413.contigs.RAST.CDS.4474 | -
Oxalosuccinate:NADP+ Oxidoreductase (Decarboxylating) Ec:1.1.1.42 | oxalatosuccinate(3-) + H+ -> 2-Oxoglutarate + CO2 | cytosol | 1.1.1.42 | ERR1022413.contigs.RAST.CDS.4474 | -

Genes: ERR1022413.contigs.RAST.CDS.1508, ERR1022413.contigs.RAST.CDS.1298, ERR1022413.contigs.RAST.CDS.1507, ERR1022413.contigs.RAST.CDS.1506, ERR1022413.contigs.RAST.CDS.1499, ERR1022413.contigs.RAST.CDS.2353, ERR1022413.contigs.RAST.CDS.4474, ERR1022413.contigs.RAST.CDS.2895